A KEGG organism pathway
Organism: Jeotgalibaca dankookensis (Prokaryotes > Bacteria > Bacilli > Jeotgalibaca)
Derived from the reference map by orthology, which does not show that the pathway is active here.

[Reactions]
* UDP-N-acetyl-alpha-D-glucosamine => UDP-N-acetyl-3-(1-carboxyvinyl)-D-glucosamine. Phosphoenolpyruvate + UDP-N-acetyl-alpha-D-glucosamine <=> UDP-N-acetyl-3-(1-carboxyvinyl)-D-glucosamine + Orthophosphate (R00660, EC 2.5.1.7). Catalysed by UDP-N-acetylglucosamine 1-carboxyvinyltransferase: murA1 (BW727_101092), murAB (BW727_101691).
* UDP-N-acetyl-3-(1-carboxyvinyl)-D-glucosamine => UDP-N-acetylmuramate. UDP-N-acetylmuramate + NAD+ <=> UDP-N-acetyl-3-(1-carboxyvinyl)-D-glucosamine + NADH + H+ (R03191, EC 1.3.1.98). Catalysed by UDP-N-acetylmuramate dehydrogenase: murB (BW727_101279).
* UDP-N-acetylmuramate => UDP-N-acetylmuramoyl-L-alanine. ATP + UDP-N-acetylmuramate + L-Alanine <=> ADP + Orthophosphate + UDP-N-acetylmuramoyl-L-alanine (R03193, EC 6.3.2.8). Catalysed by UDP-N-acetylmuramate--alanine ligase: murC (BW727_100339).
* UDP-N-acetylmuramoyl-L-alanine => UDP-N-acetylmuramoyl-L-alanyl-D-glutamate. ATP + UDP-N-acetylmuramoyl-L-alanine + D-Glutamate <=> ADP + Orthophosphate + UDP-N-acetylmuramoyl-L-alanyl-D-glutamate (R02783, EC 6.3.2.9). Catalysed by UDP-N-acetylmuramoylalanine--D-glutamate ligase: murD (BW727_100442).
* UDP-N-acetylmuramoyl-L-alanyl-gamma-D-glutamyl-L-lysine + D-Alanyl-D-alanine => UDPMurNAc(oyl-L-Ala-D-gamma-Glu-L-Lys-D-Ala-D-Ala). ATP + UDP-N-acetylmuramoyl-L-alanyl-gamma-D-glutamyl-L-lysine + D-Alanyl-D-alanine <=> ADP + Orthophosphate + UDPMurNAc(oyl-L-Ala-D-gamma-Glu-L-Lys-D-Ala-D-Ala) (R04573, EC 6.3.2.10). Catalysed by UDP-N-acetylmuramoyl-tripeptide--D-alanyl-D-alanine ligase: murF_2 (BW727_101683).
* UDPMurNAc(oyl-L-Ala-D-gamma-Glu-L-Lys-D-Ala-D-Ala) + di-trans,poly-cis-Undecaprenyl phosphate => MurAc(oyl-L-Ala-D-gamma-Glu-L-Lys-D-Ala-D-Ala)-diphospho-undecaprenol. UDPMurNAc(oyl-L-Ala-D-gamma-Glu-L-Lys-D-Ala-D-Ala) + di-trans,poly-cis-Undecaprenyl phosphate <=> UMP + MurAc(oyl-L-Ala-D-gamma-Glu-L-Lys-D-Ala-D-Ala)-diphospho-undecaprenol (R05629, EC 2.7.8.13). Catalysed by phospho-N-acetylmuramoyl-pentapeptide-transferase: mraY (BW727_100441).
* MurAc(oyl-L-Ala-D-gamma-Glu-L-Lys-D-Ala-D-Ala)-diphospho-undecaprenol => Undecaprenyl-diphospho-N-acetylmuramoyl-(N-acetylglucosamine)-L-alanyl-gamma-D-glutamyl-L-lysyl-D-alanyl-D-alanine. MurAc(oyl-L-Ala-D-gamma-Glu-L-Lys-D-Ala-D-Ala)-diphospho-undecaprenol + UDP-N-acetyl-alpha-D-glucosamine <=> Undecaprenyl-diphospho-N-acetylmuramoyl-(N-acetylglucosamine)-L-alanyl-gamma-D-glutamyl-L-lysyl-D-alanyl-D-alanine + UDP (R05662, EC 2.4.1.227). Catalysed by UDP-N-acetylglucosamine--N-acetylmuramyl-(pentapeptide) pyrophosphoryl-undecaprenol N-acetylglucosamine transferase: murG (BW727_100443).
* Undecaprenyl-diphospho-N-acetylmuramoyl-(N-acetylglucosamine)-L-alanyl-gamma-D-glutamyl-L-lysyl-D-alanyl-D-alanine => Undecaprenyl-diphospho-N-acetylmuramoyl-(N-acetylglucosamine)-L-alanyl-D-isoglutaminyl-L-lysyl-D-alanyl-D-alanine. ATP + Undecaprenyl-diphospho-N-acetylmuramoyl-(N-acetylglucosamine)-L-alanyl-gamma-D-glutamyl-L-lysyl-D-alanyl-D-alanine + Ammonia <=> ADP + Orthophosphate + Undecaprenyl-diphospho-N-acetylmuramoyl-(N-acetylglucosamine)-L-alanyl-D-isoglutaminyl-L-lysyl-D-alanyl-D-alanine (R05030, EC 6.3.5.13). Catalysed by lipid II isoglutaminyl synthase (glutamine-hydrolysing): cobQ (BW727_101110); lipid II isoglutaminyl synthase (glutamine-hydrolysing): murF_1 (BW727_101109).
* UDP-N-acetylmuramoyl-L-alanyl-D-glutamate => UDP-N-acetylmuramoyl-L-alanyl-gamma-D-glutamyl-meso-2,6-diaminopimelate. ATP + UDP-N-acetylmuramoyl-L-alanyl-D-glutamate + meso-2,6-Diaminoheptanedioate <=> ADP + Orthophosphate + UDP-N-acetylmuramoyl-L-alanyl-gamma-D-glutamyl-meso-2,6-diaminopimelate (R02788, EC 6.3.2.13). Catalysed by UDP-N-acetylmuramoyl-L-alanyl-D-glutamate--2,6-diaminopimelate ligase: murE (BW727_102088).
* UDP-N-acetylmuramoyl-L-alanyl-gamma-D-glutamyl-meso-2,6-diaminopimelate + D-Alanyl-D-alanine => UDP-N-acetylmuramoyl-L-alanyl-D-glutamyl-6-carboxy-L-lysyl-D-alanyl-D-alanine. ATP + UDP-N-acetylmuramoyl-L-alanyl-gamma-D-glutamyl-meso-2,6-diaminopimelate + D-Alanyl-D-alanine <=> ADP + Orthophosphate + UDP-N-acetylmuramoyl-L-alanyl-D-glutamyl-6-carboxy-L-lysyl-D-alanyl-D-alanine (R04617, EC 6.3.2.10). Catalysed by UDP-N-acetylmuramoyl-tripeptide--D-alanyl-D-alanine ligase: murF_2.
* UDP-N-acetylmuramoyl-L-alanyl-D-glutamyl-6-carboxy-L-lysyl-D-alanyl-D-alanine + di-trans,poly-cis-Undecaprenyl phosphate => Undecaprenyl-diphospho-N-acetylmuramoyl-L-alanyl-D-glutamyl-meso-2,6-diaminopimeloyl-D-alanyl-D-alanine. UDP-N-acetylmuramoyl-L-alanyl-D-glutamyl-6-carboxy-L-lysyl-D-alanyl-D-alanine + di-trans,poly-cis-Undecaprenyl phosphate <=> UMP + Undecaprenyl-diphospho-N-acetylmuramoyl-L-alanyl-D-glutamyl-meso-2,6-diaminopimeloyl-D-alanyl-D-alanine (R05630, EC 2.7.8.13). Catalysed by phospho-N-acetylmuramoyl-pentapeptide-transferase: mraY.
* Undecaprenyl-diphospho-N-acetylmuramoyl-L-alanyl-D-glutamyl-meso-2,6-diaminopimeloyl-D-alanyl-D-alanine => Undecaprenyl-diphospho-N-acetylmuramoyl-(N-acetylglucosamine)-L-alanyl-D-glutamyl-meso-2,6-diaminopimeloyl-D-alanyl-D-alanine. Undecaprenyl-diphospho-N-acetylmuramoyl-L-alanyl-D-glutamyl-meso-2,6-diaminopimeloyl-D-alanyl-D-alanine + UDP-N-acetyl-alpha-D-glucosamine <=> Undecaprenyl-diphospho-N-acetylmuramoyl-(N-acetylglucosamine)-L-alanyl-D-glutamyl-meso-2,6-diaminopimeloyl-D-alanyl-D-alanine + UDP (R05032, EC 2.4.1.227). Catalysed by UDP-N-acetylglucosamine--N-acetylmuramyl-(pentapeptide) pyrophosphoryl-undecaprenol N-acetylglucosamine transferase: murG.
* UDP-N-acetyl-3-(1-carboxyvinyl)-D-glucosamine => UDP-N-acetylmuramate. UDP-N-acetylmuramate + NADP+ <=> UDP-N-acetyl-3-(1-carboxyvinyl)-D-glucosamine + NADPH + H+ (R03192, EC 1.3.1.98). Catalysed by UDP-N-acetylmuramate dehydrogenase: murB.
* D-Alanine <=> D-Alanyl-D-alanine. ATP + 2 D-Alanine <=> ADP + Orthophosphate + D-Alanyl-D-alanine (R01150, EC 6.3.2.4). Catalysed by D-alanine-D-alanine ligase: ddl (BW727_101684).
* di-trans,poly-cis-Undecaprenol => di-trans,poly-cis-Undecaprenyl phosphate. ATP + di-trans,poly-cis-Undecaprenol <=> ADP + di-trans,poly-cis-Undecaprenyl phosphate (R05626, EC 2.7.1.66). Catalysed by undecaprenol kinase: dgkA (BW727_100775).
* trans,trans-Farnesyl diphosphate => di-trans,poly-cis-Undecaprenyl diphosphate. trans,trans-Farnesyl diphosphate + 8 Isopentenyl diphosphate <=> di-trans,poly-cis-Undecaprenyl diphosphate + 8 Diphosphate (R06447, EC 2.5.1.31). Catalysed by undecaprenyl diphosphate synthase: uppS (BW727_100792), ispU (BW727_100837).
* di-trans,poly-cis-Undecaprenyl diphosphate => di-trans,poly-cis-Undecaprenyl phosphate. di-trans,poly-cis-Undecaprenyl diphosphate + H2O <=> di-trans,poly-cis-Undecaprenyl phosphate + Orthophosphate (R05627, EC 3.6.1.27). Catalysed by undecaprenyl-diphosphatase: uppP (BW727_102044).

[Other genes on the map]
* ponA (BW727_100672): Penicillin-binding protein 1A [K05366; EC 2.4.99.28, 3.4.16.4]
* pbpF (BW727_100321): Penicillin-binding protein 1F [K12555; EC 2.4.99.28, 3.4.16.4]
* ftsW (BW727_100514): Putative lipid II flippase FtsW [K03588; EC 2.4.99.28]
* rodA (BW727_101033): Rod shape-determining protein RodA [K05837; EC 2.4.99.28]
* pbpB (BW727_100440): Penicillin-binding protein 2B [K08724]
* pbpH (BW727_100599): Penicillin-binding protein H [K21465]
* dacF (BW727_100071): D-alanyl-D-alanine carboxypeptidase DacF [K07258; EC 3.4.16.4]
* dacA_1 (BW727_102000): D-alanyl-D-alanine carboxypeptidase DacA [K07258; EC 3.4.16.4]
* estB (BW727_100388): Esterase EstB [K21469; EC 3.4.16.4]
* vanYB (BW727_100055): D-alanyl-D-alanine carboxypeptidase [K07260; EC 3.4.17.14]
* pbpG (BW727_100928): Penicillin-binding protein 2D [K03693]

This pathway is Peptidoglycan biosynthesis - Jeotgalibaca dankookensis.
KEGG pathway jda00550
Class: Metabolism > Glycan biosynthesis and metabolism
